Organism: Natrarchaeobius chitinivorans. Proteins placed by automatic annotation (unreviewed entries).

Sub-pathway: L-seryl-tRNA(Sec) from L-serine and tRNA(Sec)
Step 1 of 1: serine--tRNA ligase (EC 6.1.1.11). Genes: serS (EA473_04665, A0A3N6MKG0)
  tRNA(Sec) + L-serine + ATP = L-seryl-tRNA(Sec) + AMP + diphosphate + H(+) [RHEA:42580]
  tRNA(Ser) + L-serine + ATP = L-seryl-tRNA(Ser) + AMP + diphosphate + H(+) [RHEA:12292]

Pathway: selenocysteinyl-tRNA(Sec) biosynthesis (aminoacyl-trna biosynthesis) in Natrarchaeobius chitinivorans.
